Organism: Soboliphyme baturini. Proteins placed by automatic annotation (unreviewed entries).

Member: tRNA (guanine(46)-N(7))-methyltransferase (EC 2.1.1.33). Genes: SBAD_LOCUS10895 (A0A183J4U7)
  guanosine(46) in tRNA + S-adenosyl-L-methionine = N(7)-methylguanosine(46) in tRNA + S-adenosyl-L-homocysteine [RHEA:42708]

Pathway: N(7)-methylguanine-tRNA biosynthesis (trna modification) in Soboliphyme baturini.
